MapMan bin: Protein biosynthesis > organelle translation machineries > plastidial ribosome > large subunit proteome > psRPL33 component
Species: Chondrus crispus
Database: MapMan bin assignment (Mercator4 X4, Ensembl Plants 39)
Identifier: 17.6.2.1.28
Parent bin: Protein biosynthesis > organelle translation machineries > plastidial ribosome > large subunit proteome

Genes assigned to this bin (1):
- rpl33 (50S ribosomal protein L33)
